Tyrosine metabolism in Lactobacillus fermentum 28 3 CHN
Subsystem of AGORA2 Lactobacillus fermentum 28 3 CHN, a genome-scale metabolic model of Lactobacillus fermentum 28 3 CHN, version 2.01. It holds 7 reactions and 22 genes.
Reactions are grouped by the subsystem they have in other AGORA2 strains.

1. 3, 4-Dihydroxyphenylethyleneglycol:NAD+ Oxidoreductase, EC 1.1.1.1
   3,4-Dihydroxymandelaldehyde + H+ + NADH ⇌ 3,4-Dihydroxyphenylethyleneglycol + NAD+  (cytoplasm)
   Genes: HMPREF0513_RS03550 or WP_003684784.1 or WP_003686111.1 or FA028_RS01770 or WP_031274846.1 or HMPREF0513_RS03830 or HMPREF0513_RS08805 or HMPREF0513_RS06260
   Rhea 31150; KEGG R04880; MetaNetX MNXR94833

2. 4-Hydroxyphenylethanol:NAD+ oxidoreductase
   NAD+ + Tyrosol ⇌ (4-hydroxyphenyl)acetaldehyde + H+ + NADH  (cytoplasm)
   Genes: WP_035423556.1

3. 3-Maleylpyruvate cis-trans-isomerase
   Maleylpyruvate ⇌ 3-Fumarylpyruvate  (cytoplasm)
   Genes: WP_035423982.1

4. prephenate dehydrogenase, EC 1.3.1.12
   NAD+ + Prephenate → 3-(4-hydroxyphenyl)pyruvate + CO2 + NADH  (cytoplasm)
   Genes: 575599.3.1005_15.peg
   MetaNetX MNXR4402

5. Tyrosine Transaminase, EC 2.6.1.1, 2.6.1.5, 2.6.1.57, 2.6.1.9
   2-Oxoglutarate + L-tyrosine ⇌ 3-(4-hydroxyphenyl)pyruvate + L-glutamate  (cytoplasm)
   Genes: 575599.3.1_21.peg or 575599.3.1003_21.peg or 575599.3.1218_21.peg or 575599.3.179_21.peg or 575599.3.193_21.peg or 575599.3.33_17_20.peg or 575599.3.33_17_20.peg or 575599.3.432_18.peg or 575599.3.950_21.peg
   KEGG R00734; MetaNetX MNXR105000

6. PrephenateNADP+ oxidoreductase(decarboxylating), EC 1.3.1.13
   NADP+ + Prephenate → 3-(4-hydroxyphenyl)pyruvate + CO2 + NADPH  (cytoplasm)
   Genes: HMPREF0513_RS05050 or WP_004563167.1
   MetaNetX MNXR4403

7. ATP:[protein]-L-tyrosine O-phosphotransferase (receptor-type)
   ATP + H+ + Protein tyrosine ⇌ Protein Tyrosine Phosphate + ADP  (cytoplasm)
   Genes: WP_003685790.1